Pathway: RNA polymerase - Burkholderia lata
KEGG pathway bur03020
Organism: Burkholderia lata (Prokaryotes > Bacteria > Betaproteobacteria > Burkholderia)
Derived from the reference map by orthology, which does not show that the pathway is active here.
Class: Genetic Information Processing > Transcription

Genes:
Bcep18194_A3439: DNA-directed RNA polymerase subunit beta [K03043; EC 2.7.7.6]
Bcep18194_A3440: DNA-directed RNA polymerase subunit beta' [K03046; EC 2.7.7.6]
Bcep18194_A3473: DNA-directed RNA polymerase subunit alpha [K03040; EC 2.7.7.6]
Bcep18194_A4108: DNA-directed RNA polymerase subunit omega [K03060; EC 2.7.7.6]
